Glycogen biosynthesis in Faecalicatena orotica

Class: Glycan biosynthesis. Proteins placed by automatic annotation (unreviewed entries).

Member: glucose-1-phosphate adenylyltransferase (EC 2.7.7.27). Genes: glgC (A8806_104128, A0A2Y9BEJ4), glgC (A8806_11276, A0A2Y9BN60)
  alpha-D-glucose 1-phosphate + ATP + H(+) = ADP-alpha-D-glucose + diphosphate [RHEA:12120]
Member: starch synthase (EC 2.4.1.21). Genes: glgA (A8806_101174, A0A2Y9B899)
  [(1->4)-alpha-D-glucosyl](n) + ADP-alpha-D-glucose = [(1->4)-alpha-D-glucosyl](n+1) + ADP + H(+) [RHEA:18189]
Other members. Genes: glgB (A8806_11373, A0A2Y9BJA3), A8806_113106 (A0A2Y9CAI6)
